# Clade-specific metabolism > Brassicaceae > glucosinolate biosynthesis > methylthioalkylmalate isomerase heterodimer > small subunit

Organism: Panicum hallii
Source: MapMan bin assignment (PLAZA 5.0)

Genes assigned to this bin (1):
- Pahal.1G332400

Identifier: 30.1.1.3.2
Parent bin: Clade-specific metabolism > Brassicaceae > glucosinolate biosynthesis > methylthioalkylmalate isomerase heterodimer
